Organism: Candidatus Defluviicoccus seviourii. Proteins placed by automatic annotation (unreviewed entries).

Sub-pathway: CMP-3-deoxy-D-manno-octulosonate from 3-deoxy-D-manno-octulosonate and CTP
Step 1 of 1: 3-deoxy-manno-octulosonate cytidylyltransferase (EC 2.7.7.38). Genes: kdsB (DF3PA_30100, A0A564WEG7)
  3-deoxy-alpha-D-manno-oct-2-ulosonate + CTP = CMP-3-deoxy-beta-D-manno-octulosonate + diphosphate [RHEA:23448]

Pathway: CMP-3-deoxy-D-manno-octulosonate biosynthesis (nucleotide-sugar biosynthesis) in Candidatus Defluviicoccus seviourii.
